A KEGG organism pathway
Organism: Drosophila virilis (Eukaryotes > Animals > Insects > Diptera)
The steps and any description are KEGG's general ones. This genome's genes are matched to them by orthology.

[Genes]
  116649930: small subunit ribosomal RNA [K01979]
  116649934: small subunit ribosomal RNA [K01979]
  116649936: small subunit ribosomal RNA [K01979]
  116649937: small subunit ribosomal RNA [K01979]
  116650128: small subunit ribosomal RNA [K01979]
  116650170: small subunit ribosomal RNA [K01979]
  116650180: small subunit ribosomal RNA [K01979]
  116650181: small subunit ribosomal RNA [K01979]
  116650182: small subunit ribosomal RNA [K01979]
  116650183: small subunit ribosomal RNA [K01979]
  116650184: small subunit ribosomal RNA [K01979]
  116650186: small subunit ribosomal RNA [K01979]
  116650187: small subunit ribosomal RNA [K01979]
  116650203: small subunit ribosomal RNA [K01979]
  116650204: small subunit ribosomal RNA [K01979]
  116650207: small subunit ribosomal RNA [K01979]
  116650213: small subunit ribosomal RNA [K01979]
  116650214: small subunit ribosomal RNA [K01979]
  116650217: small subunit ribosomal RNA [K01979]
  116650218: small subunit ribosomal RNA [K01979]
  116650222: small subunit ribosomal RNA [K01979]
  116650223: small subunit ribosomal RNA [K01979]
  116650240: small subunit ribosomal RNA [K01979]
  116650241: small subunit ribosomal RNA [K01979]
  6636945: small subunit ribosomal RNA [K01979]
  6636950: small subunit ribosomal RNA [K01979]
  6637044: small subunit ribosomal RNA [K01979]
  116650188: large subunit ribosomal RNA [K01982]
  116650189: large subunit ribosomal RNA [K01982]
  116650190: large subunit ribosomal RNA [K01982]
  116650191: large subunit ribosomal RNA [K01982]
  116650192: large subunit ribosomal RNA [K01982]
  116650193: large subunit ribosomal RNA [K01982]
  116650195: large subunit ribosomal RNA [K01982]
  116650208: large subunit ribosomal RNA [K01982]
  116650209: large subunit ribosomal RNA [K01982]
  116650210: large subunit ribosomal RNA [K01982]
  138911729: large subunit ribosomal RNA [K01982]
  138911730: large subunit ribosomal RNA [K01982]
  116651154: 5S ribosomal RNA [K01981]
  116651155: 5S ribosomal RNA [K01981]
  116651156: 5S ribosomal RNA [K01981]
  116651157: 5S ribosomal RNA [K01981]
  116651158: 5S ribosomal RNA [K01981]
  116651159: 5S ribosomal RNA [K01981]
  116651160: 5S ribosomal RNA [K01981]
  116651161: 5S ribosomal RNA [K01981]
  116651162: 5S ribosomal RNA [K01981]
  116651163: 5S ribosomal RNA [K01981]
  116651164: 5S ribosomal RNA [K01981]
  116651165: 5S ribosomal RNA [K01981]
  116651166: 5S ribosomal RNA [K01981]
  116651167: 5S ribosomal RNA [K01981]
  116651168: 5S ribosomal RNA [K01981]
  116651169: 5S ribosomal RNA [K01981]
  116651170: 5S ribosomal RNA [K01981]
  116651171: 5S ribosomal RNA [K01981]
  116651172: 5S ribosomal RNA [K01981]
  6625126: 5S ribosomal RNA [K01981]
  6625127: 5S ribosomal RNA [K01981]
  6625128: 5S ribosomal RNA [K01981]
  6625129: 5S ribosomal RNA [K01981]
  6625130: 5S ribosomal RNA [K01981]
  6625131: 5S ribosomal RNA [K01981]
  6625132: 5S ribosomal RNA [K01981]
  6625133: 5S ribosomal RNA [K01981]
  6625134: 5S ribosomal RNA [K01981]
  6625135: 5S ribosomal RNA [K01981]
  6625136: 5S ribosomal RNA [K01981]
  6625137: 5S ribosomal RNA [K01981]
  6625138: 5S ribosomal RNA [K01981]
  6625139: 5S ribosomal RNA [K01981]
  6625284: 5S ribosomal RNA [K01981]
  6625285: 5S ribosomal RNA [K01981]
  6625286: 5S ribosomal RNA [K01981]
  6625287: 5S ribosomal RNA [K01981]
  6625288: 5S ribosomal RNA [K01981]
  6625289: 5S ribosomal RNA [K01981]
  6625807: 5S ribosomal RNA [K01981]
  6625809: 5S ribosomal RNA [K01981]
  6626160: 5S ribosomal RNA [K01981]
  6626243: 5S ribosomal RNA [K01981]
  6626244: 5S ribosomal RNA [K01981]
  6626245: 5S ribosomal RNA [K01981]
  6626246: 5S ribosomal RNA [K01981]
  6626841: 5S ribosomal RNA [K01981]
  6626842: 5S ribosomal RNA [K01981]
  6626849: 5S ribosomal RNA [K01981]
  6636990: 5S ribosomal RNA [K01981]
  6636991: 5S ribosomal RNA [K01981]
  6636992: 5S ribosomal RNA [K01981]
  6637135: 5S ribosomal RNA [K01981]
  6637137: 5S ribosomal RNA [K01981]
  6637173: 5S ribosomal RNA [K01981]
  116649929: 5.8S ribosomal RNA [K01986]
  116649932: 5.8S ribosomal RNA [K01986]
  116649933: 5.8S ribosomal RNA [K01986]
  116650101: 5.8S ribosomal RNA [K01986]
  116650102: 5.8S ribosomal RNA [K01986]
  116650103: 5.8S ribosomal RNA [K01986]
  116650114: 5.8S ribosomal RNA [K01986]
  116650127: 5.8S ribosomal RNA [K01986]
  116650169: 5.8S ribosomal RNA [K01986]
  116650174: 5.8S ribosomal RNA [K01986]
  116650177: 5.8S ribosomal RNA [K01986]
  116650178: 5.8S ribosomal RNA [K01986]
  116650179: 5.8S ribosomal RNA [K01986]
  116650185: 5.8S ribosomal RNA [K01986]
  116650194: 5.8S ribosomal RNA [K01986]
  116650198: 5.8S ribosomal RNA [K01986]
  116650199: 5.8S ribosomal RNA [K01986]
  116650200: 5.8S ribosomal RNA [K01986]
  116650202: 5.8S ribosomal RNA [K01986]
  116650206: 5.8S ribosomal RNA [K01986]
  116650211: 5.8S ribosomal RNA [K01986]
  116650212: 5.8S ribosomal RNA [K01986]
  116650215: 5.8S ribosomal RNA [K01986]
  116650216: 5.8S ribosomal RNA [K01986]
  116650219: 5.8S ribosomal RNA [K01986]
  116650221: 5.8S ribosomal RNA [K01986]
  116650233: 5.8S ribosomal RNA [K01986]
  116650235: 5.8S ribosomal RNA [K01986]
  116650238: 5.8S ribosomal RNA [K01986]
  116650239: 5.8S ribosomal RNA [K01986]
  6636519: 5.8S ribosomal RNA [K01986]
  6636521: 5.8S ribosomal RNA [K01986]
  6636533: 5.8S ribosomal RNA [K01986]
  6636541: 5.8S ribosomal RNA [K01986]
  6636871: 5.8S ribosomal RNA [K01986]
  6636905: 5.8S ribosomal RNA [K01986]
  6636944: 5.8S ribosomal RNA [K01986]
  6636952: 5.8S ribosomal RNA [K01986]
  6637109: 5.8S ribosomal RNA [K01986]
  6637235: 5.8S ribosomal RNA [K01986]
  116650021: small ribosomal subunit protein uS2-like [K02998]
  sta (6634734): small ribosomal subunit protein uS2 [K02998]
  RpS2 (6629097): small ribosomal subunit protein uS5 [K02981]
  RpS3 (6631024): small ribosomal subunit protein uS3 [K02985]
  RpS3A (6636181): small ribosomal subunit protein eS1 [K02984]
  RpS4 (6624381): small ribosomal subunit protein eS4 [K02987]
  RpS5b (6629810): small ribosomal subunit protein uS7 [K02989]
  RpS5a (6632073): small ribosomal subunit protein uS7A [K02989]
  6634496: small ribosomal subunit protein eS6 [K02991]
  RpS7 (6632621): small ribosomal subunit protein eS7 [K02993]
  RpS8 (6632230): small ribosomal subunit protein eS8 [K02995]
  RpS9 (6623330): small ribosomal subunit protein uS4 [K02997]
  6628965: small ribosomal subunit protein eS10 [K02947]
  6628966: small ribosomal subunit protein eS10 [K02947]
  6634419: small ribosomal subunit protein eS10B [K02947]
  RpS11 (6625950): small ribosomal subunit protein uS17 isoform X2 [K02949]
  116649857: small ribosomal subunit protein eS12 [K02951]
  6624602: small ribosomal subunit protein eS12 [K02951]
  RpS13 (6628904): small ribosomal subunit protein uS15 [K02953]
  6629566: small ribosomal subunit protein uS15 [K02953]
  6626663: small ribosomal subunit protein uS11A [K02955]
  6631359: small ribosomal subunit protein uS11A [K02955]
  6633807: small ribosomal subunit protein uS11A [K02955]
  RpS15 (6625863): uncharacterized protein RpS15 [K02958]
  RpS15Aa (6634552): small ribosomal subunit protein uS8A [K02957]
  RpS16 (6627046): small ribosomal subunit protein uS9 [K02960]
  RpS17 (6623217): small ribosomal subunit protein eS17 [K02962]
  RpS18 (6625068): small ribosomal subunit protein uS13 [K02964]
  RpS19a (6634774): small ribosomal subunit protein eS19A [K02966]
  RpS20 (6629742): small ribosomal subunit protein uS10 [K02969]
  RpS21 (6628805): small ribosomal subunit protein eS21 [K02971]
  RpS23 (6626323): small ribosomal subunit protein uS12 [K02973]
  RpS24 (6625488): small ribosomal subunit protein eS24 [K02974]
  RpS25 (6632562): small ribosomal subunit protein eS25 [K02975]
  RpS26 (6627924): small ribosomal subunit protein eS26 [K02976]
  RpS27 (6629580): small ribosomal subunit protein eS27 [K02978]
  RpS27A (6627425): ubiquitin-ribosomal protein eS31 fusion protein [K02977]
  26530762: small ribosomal subunit protein eS28 [K02979]
  RpS28b (6632210): small ribosomal subunit protein eS28 [K02979]
  RpS29 (26531172): small ribosomal subunit protein uS14 [K02980]
  RpS30 (6629735): ubiquitin-like FUBI-ribosomal protein eS30 fusion protein [K02983]
  6623792: small ribosomal subunit protein RACK1 [K14753]
  Rack1 (6628450): small ribosomal subunit protein RACK1 [K14753]
  mRpS2 (6635704): small ribosomal subunit protein uS2m [K02967]
  mRpS5 (26531700): small ribosomal subunit protein uS5m [K02988]
  mRpS6 (6622932): small ribosomal subunit protein bS6m isoform X1 [K02990]
  mRpS7 (6636635): small ribosomal subunit protein uS7m [K02992]
  mRpS9 (6630278): small ribosomal subunit protein uS9m [K02996]
  mRpS10 (6630206): small ribosomal subunit protein uS10m [K02946]
  mRpS11 (6632653): uncharacterized protein mRpS11 [K02948]
  tko (6633880): small ribosomal subunit protein uS12m [K02950]
  mRpS14 (6634681): small ribosomal subunit protein uS14m [K02954]
  bonsai (6625490): small ribosomal subunit protein uS15m [K02956]
  mRpS16 (6626466): small ribosomal subunit protein bS16m [K02959]
  mRpS17 (6626436): small ribosomal subunit protein uS17m [K02961]
  mRpS18A (6629554): small ribosomal subunit protein bS18 [K02963]
  mRpS21 (6632251): small ribosomal subunit protein bS21m [K02970]
  mRpS18B (6634007): small ribosomal subunit protein mS40 [K16174]
  mRpS22 (6633178): small ribosomal subunit protein mS22 [K17401]
  mRpS24 (6635147): small ribosomal subunit protein uS3m [K17403]
  mRpS25 (6631489): small ribosomal subunit protein mS25 [K17404]
  mRpS26 (6622196): small ribosomal subunit protein mS26 [K17405]
  mRpS29 (6626416): small ribosomal subunit protein mS29 [K17408]
  mRpS30 (6636713): large ribosomal subunit protein mL65 [K17409]
  mRpS31 (6624631): small ribosomal subunit protein mS31 [K17410]
  mRpS33 (6629513): small ribosomal subunit protein mS33 [K17411]
  mRpS34 (6623851): uncharacterized protein mRpS34 [K17412]
  mRpS35 (6622941): small ribosomal subunit protein mS35 [K17413]
  116649741: uncharacterized protein isoform X1 [K17414]
  6626235: small ribosomal subunit protein mS37 [K27290]
  6625759: small ribosomal subunit protein mS39 [K17659]
  RpL3 (6629725): large ribosomal subunit protein uL3 isoform X1 [K02925]
  RpL4 (6633008): large ribosomal subunit protein uL4 [K02930]
  RpL5 (6627300): large ribosomal subunit protein uL18 [K02932]
  RpL6 (6629750): large ribosomal subunit protein eL6 [K02934]
  RpL7-like (6627883): large ribosomal subunit protein uL30 [K02937]
  RpL7 (6634124): large ribosomal subunit protein uL30 [K02937]
  RpL7A (6633416): large ribosomal subunit protein eL8 [K02936]
  RpL8 (6624709): large ribosomal subunit protein uL2 [K02938]
  RpL9 (6627821): large ribosomal subunit protein uL6 [K02940]
  6628236: large ribosomal subunit protein uL16 [K02866]
  RpL10 (6635239): large ribosomal subunit protein uL16 [K02866]
  RpL10Ab (6624367): large ribosomal subunit protein uL1 isoform X1 [K02865]
  RpL11 (6627097): large ribosomal subunit protein uL5 isoform X2 [K02868]
  RpL12 (6625548): large ribosomal subunit protein uL11 [K02870]
  RpL13 (6634287): large ribosomal subunit protein eL13 [K02873]
  RpL13A (6632402): large ribosomal subunit protein uL13 [K02872]
  RpL14 (6623342): large ribosomal subunit protein eL14 [K02875]
  RpL15 (6636757): large ribosomal subunit protein eL15 [K02877]
  6625705: large ribosomal subunit protein uL22 [K02880]
  6633768: large ribosomal subunit protein uL22 [K02880]
  RpL18 (6623249): large ribosomal subunit protein eL18 [K02883]
  RpL18A (6627240): large ribosomal subunit protein eL20 [K02882]
  RpL19 (6625267): large ribosomal subunit protein eL19 [K02885]
  RpL21 (6629010): large ribosomal subunit protein eL21 [K02889]
  6636087: large ribosomal subunit protein eL22 [K02891]
  RpL23 (6624878): large ribosomal subunit protein uL14 [K02894]
  RpL23A (6622048): large ribosomal subunit protein uL23 [K02893]
  RpL24-like (6630557): probable ribosome biogenesis protein RLP24 [K02896]
  RpL24 (6634181): large ribosomal subunit protein eL24 [K02896]
  RpL26 (6624338): large ribosomal subunit protein uL24 [K02898]
  RpL27 (6632983): large ribosomal subunit protein eL27 [K02901]
  RpL27A (6628934): large ribosomal subunit protein uL15 [K02900]
  RpL28 (6636578): large ribosomal subunit protein eL28 [K02903]
  RpL29 (6626358): large ribosomal subunit protein eL29 [K02905]
  RpL30 (6636692): large ribosomal subunit protein eL30 [K02908]
  RpL31 (6626735): large ribosomal subunit protein eL31 [K02910]
  RpL32 (6633072): large ribosomal subunit protein eL32 [K02912]
  RpL34a (6630937): large ribosomal subunit protein eL34 [K02915]
  RpL35 (6633386): large ribosomal subunit protein uL29 [K02918]
  RpL35A (6631054): large ribosomal subunit protein eL33 [K02917]
  RpL36 (6636013): large ribosomal subunit protein eL36 [K02920]
  RpL37a (6634443): large ribosomal subunit protein eL37A [K02922]
  RpL37A (6627615): large ribosomal subunit protein eL43 [K02921]
  RpL38 (6626144): large ribosomal subunit protein eL38 [K02923]
  RpL39 (116651059): large ribosomal subunit protein eL39 [K02924]
  RpL40 (6635612): ubiquitin-ribosomal protein eL40 fusion protein [K02927]
  RpL36A (6627793): large ribosomal subunit protein eL42 isoform X1 [K02929]
  RpLP0 (6622082): large ribosomal subunit protein uL10 [K02941]
  RpLP1 (6627599): large ribosomal subunit protein P1 [K02942]
  138911489: large ribosomal subunit protein P2-like [K02943]
  138911490: large ribosomal subunit protein P2-like [K02943]
  RpLP2 (6631948): large ribosomal subunit protein P2 [K02943]
  6635237: large ribosomal subunit protein P2-like [K02943]
  mRpL1 (6632785): large ribosomal subunit protein uL1m [K02863]
  mRpL2 (6623778): large ribosomal subunit protein uL2m [K02886]
  mRpL3 (6634768): large ribosomal subunit protein uL3m [K02906]
  mRpL4 (6627728): large ribosomal subunit protein uL4m [K02926]
  mRpL9 (6634882): large ribosomal subunit protein bL9m [K02939]
  mRpL10 (6628758): large ribosomal subunit protein uL10m [K02864]
  mRpL11 (6630755): large ribosomal subunit protein uL11m [K02867]
  mRpL12 (6623657): large ribosomal subunit protein bL12 [K02935]
  mRpL14 (6633353): large ribosomal subunit protein uL14m [K02874]
  mRpL15 (6624498): large ribosomal subunit protein uL15m [K02876]
  mRpL16 (6631554): large ribosomal subunit protein uL16m [K02878]
  mRpL17 (6636841): large ribosomal subunit protein bL17m [K02879]
  116651392: large ribosomal subunit protein uL18m-like [K02881]
  mRpL18 (6636410): large ribosomal subunit protein uL18m [K02881]
  mRpL19 (6629278): large ribosomal subunit protein bL19m [K02884]
  116650464: large ribosomal subunit protein bL20m-like [K02887]
  116650468: large ribosomal subunit protein bL20m-like [K02887]
  6622586: large ribosomal subunit protein bL20m [K02887]
  mRpL21 (116649725): large ribosomal subunit protein bL21 [K02888]
  mRpL22 (6632013): large ribosomal subunit protein uL22m [K02890]
  mRpL23 (6623354): large ribosomal subunit protein uL23m [K02892]
  mRpL24 (6628824): large ribosomal subunit protein uL24m [K02895]
  mRpL27 (6627311): large ribosomal subunit protein bL27m [K02899]
  mRpL28 (6629219): large ribosomal subunit protein bL28m [K02902]
  mRpL30 (6634633): large ribosomal subunit protein uL30m [K02907]
  mRpL32 (6629770): large ribosomal subunit protein bL32m [K02911]
  mRpL33 (6633377): large ribosomal subunit protein bL33m [K02913]
  mRpL34 (6626718): large ribosomal subunit protein bL34m [K02914]
  mRpL35 (6631081): large ribosomal subunit protein bL35m [K02916]
  mRpL36 (6623247): uncharacterized protein mRpL36 [K02919]
  mRpL38 (6631574): large ribosomal subunit protein mL38 [K17419]
  mRpL39 (6622642): large ribosomal subunit protein mL39 [K17420]
  mRpL40 (6630592): large ribosomal subunit protein mL40 [K17421]
  mRpL41 (6626621): large ribosomal subunit protein mL41 [K17422]
  mRpL42 (6623109): large ribosomal subunit protein mL42 [K17423]
  mRpL43 (6625581): large ribosomal subunit protein mL43 [K17424]
  mRpL44 (6631052): large ribosomal subunit protein mL44 isoform X1 [K17425; EC 3.1.26.-]
  mRpL45 (6633045): large ribosomal subunit protein mL45 [K17426]
  mRpL46 (6636847): large ribosomal subunit protein mL46 [K17427]
  mRpL47 (6633092): large ribosomal subunit protein uL29m [K17428]
  mRpL48 (6628671): large ribosomal subunit protein mL48 [K17429]
  mRpL50 (6623413): large ribosomal subunit protein mL50 [K17431]
  mRpL51 (6628148): large ribosomal subunit protein mL51 [K17432]
  mRpL52 (6626345): large ribosomal subunit protein mL52 [K17433]
  mRpL53 (6624788): large ribosomal subunit protein mL53 isoform X1 [K17434]
  mRpL54 (6625964): large ribosomal subunit protein mL54 [K17435]
  mRpL55 (6635100): large ribosomal subunit protein mL55 [K17436]
  6633538: large ribosomal subunit protein mL63 [K29076]
  6635665: large ribosomal subunit protein mL62 [K15033; EC 3.1.1.29]
  CRIF (6622620): large ribosomal subunit protein mL64 [K29077]
  a5 (6627619): putative odorant-binding protein A5 [K17439]

Name of this pathway: Ribosome - Drosophila virilis
KEGG pathway dvi03010
Class: Genetic Information Processing > Translation
